A KEGG organism pathway
Organism: Pseudomonas tensinigenes (Prokaryotes > Bacteria > other Gammaproteobacteria > Pseudomonas)
Projected from a reference pathway through KEGG orthologs, so not all of it need apply to this organism.

Genes:
- HU718_003480: TolC family outer membrane protein [K12340]
- gspD (HU718_011140): type II secretion system secretin GspD [K02453]
- HU718_011460: secretin and TonB N-terminal domain-containing protein [K02453]
- gspD (HU718_013380): type II secretion system secretin GspD [K02453]
- HU718_011110: general secretion pathway protein GspC [K02452]
- HU718_013285: general secretion pathway protein GspC [K02452]
- gspF (HU718_011150): type II secretion system inner membrane protein GspF [K02455]
- HU718_011385: type II secretion system F family protein [K02455]
- gspF (HU718_013390): type II secretion system inner membrane protein GspF [K02455]
- gspG (HU718_011120): type II secretion system major pseudopilin GspG [K02456]
- gspG (HU718_011390): type II secretion system major pseudopilin GspG [K02456]
- HU718_011465: type II secretion system GspH family protein [K02456]
- HU718_011470: type II secretion system GspH family protein [K02456]
- gspG (HU718_013360): type II secretion system major pseudopilin GspG [K02456]
- HU718_011105: GspH/FimT family pseudopilin [K02457]
- gspH (HU718_013280): type II secretion system minor pseudopilin GspH [K02457]
- gspI (HU718_011115): type II secretion system minor pseudopilin GspI [K02458]
- gspI (HU718_013355): type II secretion system minor pseudopilin GspI [K02458]
- HU718_011100: prepilin-type N-terminal cleavage/methylation domain-containing protein [K02459]
- HU718_013275: prepilin-type N-terminal cleavage/methylation domain-containing protein [K02459]
- gspK (HU718_011125): type II secretion system minor pseudopilin GspK [K02460]
- gspK (HU718_013365): type II secretion system minor pseudopilin GspK [K02460]
- HU718_011130: type II secretion system protein GspL [K02461]
- HU718_013370: type II secretion system protein GspL [K02461]
- HU718_011135: type II secretion system protein M [K02462]
- HU718_013375: type II secretion system protein M [K02462]
- gspE (HU718_011145): type II secretion system ATPase GspE [K02454; EC 7.4.2.8]
- HU718_011435: GspE/PulE family protein [K02454; EC 7.4.2.8]
- gspE (HU718_013385): type II secretion system ATPase GspE [K02454; EC 7.4.2.8]
- tadA (HU718_029145): Flp pilus assembly complex ATPase component TadA [K02454; EC 7.4.2.8]
- secD (HU718_025000): protein translocase subunit SecD [K03072]
- secF (HU718_024995): protein translocase subunit SecF [K03074]
- secE (HU718_027455): preprotein translocase subunit SecE [K03073]
- secG (HU718_004980): preprotein translocase subunit SecG [K03075]
- secY (HU718_027290): preprotein translocase subunit SecY [K03076]
- yajC (HU718_025005): preprotein translocase subunit YajC [K03210]
- yidC (HU718_001025): membrane protein insertase YidC [K03217]
- secA (HU718_023950): preprotein translocase subunit SecA [K03070; EC 7.4.2.8]
- ftsY (HU718_028715): signal recognition particle-docking protein FtsY [K03110]
- secB (HU718_002720): protein-export chaperone SecB [K03071]
- ffh (HU718_006210): signal recognition particle protein [K03106; EC 3.6.5.4]
- HU718_002935: twin-arginine translocase TatA/TatE family subunit [K03116]
- tatB (HU718_002930): Sec-independent protein translocase protein TatB [K03117]
- tatC (HU718_002925): twin-arginine translocase subunit TatC [K03118]
- HU718_020340: ShlB/FhaC/HecB family hemolysin secretion/activation protein [K11017]
- HU718_020335: hemagglutinin repeat-containing protein [K11016]
- HU718_000320: type VI secretion system tip protein VgrG [K11904]
- vgrG (HU718_000430): type VI secretion system tip protein VgrG [K11904]
- HU718_003300: type VI secretion system tip protein VgrG [K11904]
- HU718_004190: type VI secretion protein [K11904]
- vgrG (HU718_011755): type VI secretion system tip protein VgrG [K11904]
- vgrG (HU718_012085): type VI secretion system tip protein VgrG [K11904]
- HU718_014405: type VI secretion system tip protein VgrG [K11904]
- vgrG (HU718_017645): type VI secretion system tip protein VgrG [K11904]
- vgrG (HU718_019640): type VI secretion system tip protein VgrG [K11904]
- vgrG (HU718_020010): type VI secretion system tip protein VgrG [K11904]
- vgrG (HU718_020165): type VI secretion system tip protein VgrG [K11904]
- HU718_011760: Hcp family type VI secretion system effector [K11903]
- HU718_012115: type VI secretion system tube protein Hcp [K11903]
- HU718_017650: Hcp family type VI secretion system effector [K11903]
- HU718_020015: Hcp family type VI secretion system effector [K11903]
- tssJ (HU718_000350): type VI secretion system lipoprotein TssJ [K11906]
- tssM (HU718_000335): type VI secretion system membrane subunit TssM [K11891]
- HU718_012145: type VI secretion system protein ImpL [K11891]
- icmH (HU718_000340): type IVB secretion system protein IcmH/DotU [K11892]
- HU718_012140: DotU/TssL family secretion system protein [K11892]
- tssH (HU718_000370): type VI secretion system ATPase TssH [K11907]
- tssH (HU718_012095): type VI secretion system ATPase TssH [K11907]
- HU718_000330: serine/threonine-protein phosphatase [K11915; EC 3.1.3.16]

Compounds on the reference map, across all species:
ATP

The pathway described above: Bacterial secretion system - Pseudomonas tensinigenes
KEGG pathway ptz03070
Class: Environmental Information Processing > Membrane transport

Gram-negative bacteria secrete a wide range of proteins whose functions include biogenesis of organelles, such as pilli and flagella, nutrient acquisition, virulence, and efflux of drugs and other toxins. Six distinct secretion systems have been shown to mediate protein export through the inner and outer membranes of Gram-negative bacteria. These pathways are highly conserved throughout the Gram-negative bacterial species. In Gram-positive bacteria, secreted proteins are commonly translocated across the single membrane by the Sec pathway or the two-arginine (Tat) pathway.
